Organism: Clavispora lusitaniae ATCC 42720. Proteins placed by automatic annotation (unreviewed entries).

Member: acyl-CoA oxidase (EC 1.3.3.6). Genes: CLUG_00156 (C4XW33), CLUG_00696 (C4XXM4), CLUG_00697 (C4XXM5)
  a 2,3-saturated acyl-CoA + O2 = a (2E)-enoyl-CoA + H2O2 [RHEA:38959]

Pathway: peroxisomal fatty acid beta-oxidation (lipid metabolism) in Clavispora lusitaniae ATCC 42720.
